# Predicted complex SLAMF8-ULBP2
Organism: Homo sapiens
Complex Portal accession: CPX-19200

Components:
ULBP2 (UL16-binding protein 2, UniProt Q9BZM5)
SLAMF8 (SLAM family member 8, UniProt Q9P0V8)

hu.MAP: huMAP3_03921.1
Evidence: machine learning method evidence used in automatic assertion (ECO:0008004)